L-threonine biosynthesis in Georgenia ruanii

Class: Amino-acid biosynthesis. Proteins placed by automatic annotation (unreviewed entries).

Sub-pathway: L-threonine from L-aspartate
Step 1 of 5: aspartate kinase (EC 2.7.2.4). Genes: GB882_04295 (A0A7J9UTC4), GB882_14145 (A0A7J9UZS2)
  L-aspartate + ATP = 4-phospho-L-aspartate + ADP [RHEA:23776]
Step 2 of 5: aspartate-semialdehyde dehydrogenase (EC 1.2.1.11). Genes: asd (GB882_14150, A0A7J9V1H2)
  L-aspartate 4-semialdehyde + phosphate + NADP(+) = 4-phospho-L-aspartate + NADPH + H(+) [RHEA:24284]
Step 3 of 5: homoserine dehydrogenase (EC 1.1.1.3). Genes: GB882_03780 (A0A7J9UVL1)
  L-homoserine + NAD(+) = L-aspartate 4-semialdehyde + NADH + H(+) [RHEA:15757]
  L-homoserine + NADP(+) = L-aspartate 4-semialdehyde + NADPH + H(+) [RHEA:15761]
Step 4 of 5: homoserine kinase (EC 2.7.1.39). Genes: thrB (GB882_03790, A0A7J9UT33)
  L-homoserine + ATP = O-phospho-L-homoserine + ADP + H(+) [RHEA:13985]
Step 5 of 5: threonine synthase (EC 4.2.3.1). Genes: GB882_03785 (A0A7J9UT29)
  O-phospho-L-homoserine + H2O = L-threonine + phosphate [RHEA:10840]
